2-deoxy-D-ribose 1-phosphate degradation in Acromyrmex echinatior

Class: Carbohydrate degradation. Proteins placed by automatic annotation (unreviewed entries).

Sub-pathway: D-glyceraldehyde 3-phosphate and acetaldehyde from 2-deoxy-alpha-D-ribose 1-phosphate
Step 2 of 2: deoxyribose-phosphate aldolase (EC 4.1.2.4). Genes: G5I_14133 (F4X6I5)
  2-deoxy-D-ribose 5-phosphate = D-glyceraldehyde 3-phosphate + acetaldehyde [RHEA:12821]
